Organism: Rhodococcus ruber BKS 20-38. Proteins placed by automatic annotation (unreviewed entries).

Member: beta-ketoacyl-[acyl-carrier-protein] synthase III (EC 2.3.1.180). Genes: fabH (G352_25722, M2Y972)
  malonyl-[ACP] + acetyl-CoA + H(+) = 3-oxobutanoyl-[ACP] + CO2 + CoA [RHEA:12080]
Other members. Genes: acpP (G352_14938, M2XQJ0)

Pathway: fatty acid biosynthesis (lipid metabolism) in Rhodococcus ruber BKS 20-38.
